A KEGG organism pathway
Organism: Candidatus Methylopumilus planktonicus (Prokaryotes > Bacteria > Betaproteobacteria > Methylopumilus)
The steps and any description are KEGG's general ones. This genome's genes are matched to them by orthology.

## Reactions
* 3-Chloro-2-methyldienelactone => 3-Chloro-2-methylmaleylacetate. 3-Chloro-2-methyldienelactone + H2O <=> 3-Chloro-2-methylmaleylacetate (R09220, EC 3.1.1.45). Catalysed by carboxymethylenebutenolidase: BN1208_1344.
* 2-Chloro-5-methyl-cis-dienelactone => 2-Chloro-5-methylmaleylacetate. 2-Chloro-5-methyl-cis-dienelactone + H2O <=> 2-Chloro-5-methylmaleylacetate (R09222, EC 3.1.1.45). Catalysed by carboxymethylenebutenolidase: BN1208_1344.

Name of this pathway: Toluene degradation - Candidatus Methylopumilus planktonicus
KEGG pathway mbat00623
Class: Metabolism > Xenobiotics biodegradation and metabolism
